Tricarboxylic acid cycle in Trypanosoma cruzi marinkellei

Class: Carbohydrate metabolism. Proteins placed by automatic annotation (unreviewed entries).

Sub-pathway: succinate from succinyl-CoA (ligase route)
Step 1 of 1: succinate--CoA ligase (ADP-forming) (EC 6.2.1.5). Genes: MOQ_004612 (K2MWU8), MOQ_005105 (K2MZ84)
  succinate + ATP + CoA = succinyl-CoA + ADP + phosphate [RHEA:17661]

Sub-pathway: fumarate from succinate (eukaryal route)
Step 1 of 1: succinate dehydrogenase (EC 1.3.5.1). Genes: MOQ_000228 (K2PF26)
  a quinone + succinate = fumarate + a quinol [RHEA:40523]
